Citric acid cycle in Staphylococcus xylosus ERR2221131
Subsystem of AGORA2 Staphylococcus xylosus ERR2221131, a genome-scale metabolic model of Staphylococcus xylosus ERR2221131, version 2.01. It holds 20 reactions and 16 genes.

reaction | equation | compartment | EC | gene rule | PMID
aconitase (half-reaction A, Citrate hydro-lyase) | Citrate <-> cis-Aconitate + Water | cytosol | 4.2.1.3 | ERR2221131.contigs.RAST.CDS.1838 and unknown gene | -
aconitase (half-reaction B, Isocitrate hydro-lyase) | cis-Aconitate + Water <-> Isocitrate | cytosol | 4.2.1.3 | ERR2221131.contigs.RAST.CDS.1838 and unknown gene | -
Oxaloacetate synthase, reversible | Citrate + Coenzyme A + proton <-> Acetyl-CoA + Water + Oxaloacetate | cytosol | 2.3.3.1, 2.3.3.3, 4.1.3.7 | ERR2221131.contigs.RAST.CDS.1451 | -
Malate Dehydrogenase | L-malate + Nicotinamide adenine dinucleotide <-> proton + Nicotinamide adenine dinucleotide - reduced + Oxaloacetate | cytosol | 1.1.1.299, 1.1.1.37 | ERR2221131.contigs.RAST.CDS.2191 | -
phosphoenolpyruvate carboxykinase | ATP + Oxaloacetate <-> ADP + Carbon dioxide + Phosphoenolpyruvate | cytosol | 4.1.1.49 | ERR2221131.contigs.RAST.CDS.1043 | -
succinate dehyrdogenase | Flavin adenine dinucleotide reduced + Ubiquinone-8 <-> Flavin adenine dinucleotide oxidized + Ubiquinol-8 | cytosol | 1.3.99.1 | (ERR2221131.contigs.RAST.CDS.1252 and ERR2221131.contigs.RAST.CDS.1251) or ERR2221131.contigs.RAST.CDS.1250 | -
3-Carboxy-1-hydroxypropyl-ThPP:lipoamide | 3-Carboxy-1-hydroxypropyl-ThPP + lipoamide <-> S-Succinyldihydrolipoamide + Thiamine diphosphate | cytosol | 1.2.4.2 | ERR2221131.contigs.RAST.CDS.1758 | -
2-oxoglutarate dehydrogenase | 2-Oxoglutarate + proton + Thiamine diphosphate -> 3-Carboxy-1-hydroxypropyl-ThPP + Carbon dioxide | cytosol | 1.2.4.2 | ERR2221131.contigs.RAST.CDS.1758 | -
fumarate reductase | Fumarate + Menaquinol 8 -> Menaquinone 8 + Succinate | cytosol | 1.3.99.1 | ERR2221131.contigs.RAST.CDS.1251 or unknown genes and ERR2221131.contigs.RAST.CDS.1250 and unknown genes or (ERR2221131.contigs.RAST.CDS.1252 and ERR2221131.contigs.RAST.CDS.1251) | -
Malate dehydrogenase (menaquinone 8 as acceptor) | L-malate + Menaquinone 8 -> Menaquinol 8 + Oxaloacetate | cytosol | 1.1.5.4 | ERR2221131.contigs.RAST.CDS.241 or ERR2221131.contigs.RAST.CDS.117 | -
succinate dehydrogenase | Flavin adenine dinucleotide oxidized + Succinate <-> Flavin adenine dinucleotide reduced + Fumarate | cytosol | 1.3.5.2 | ERR2221131.contigs.RAST.CDS.1251 and ERR2221131.contigs.RAST.CDS.1250 and ERR2221131.contigs.RAST.CDS.1252 | -
fumarate reductase | 2-Demethylmenaquinol 8 + Fumarate -> 2-Demethylmenaquinone 8 + Succinate | cytosol | 1.3.99.1 | ERR2221131.contigs.RAST.CDS.1251 or (unknown gene and ERR2221131.contigs.RAST.CDS.1250 and unknown genes or (ERR2221131.contigs.RAST.CDS.1252 and ERR2221131.contigs.RAST.CDS.1251) | -
succinate dehydrogenase (irreversible) | Ubiquinone-8 + Succinate -> Fumarate + Ubiquinol-8 | cytosol | 1.3.5.2 | ERR2221131.contigs.RAST.CDS.1251 or (unknown gene and ERR2221131.contigs.RAST.CDS.1250 and unknown genes or (ERR2221131.contigs.RAST.CDS.1252 and ERR2221131.contigs.RAST.CDS.1251) | -
fumarate reductase | Fumarate + Ubiquinol-8 -> Ubiquinone-8 + Succinate | cytosol | 1.3.99.1 | - | -
succinyl-CoA synthetase (ADP-forming) | ATP + Coenzyme A + Succinate <-> ADP + hydrogenphosphate + Succinyl-CoA | cytosol | 6.2.1.5 | ERR2221131.contigs.RAST.CDS.1941 and ERR2221131.contigs.RAST.CDS.1942 | -
2-oxoglutarate synthase (rev) | Carbon dioxide + Reduced ferredoxin + Succinyl-CoA <-> 2-Oxoglutarate + Coenzyme A + Oxidized ferredoxin + proton | cytosol | 1.2.7.3 | ERR2221131.contigs.RAST.CDS.1898 or ERR2221131.contigs.RAST.CDS.1897 | -
succinyl-CoA:enzyme N6-(dihydrolipoyl)lysine S-succinyltransferase, irreversible | dihydrolipoamide + Succinyl-CoA -> S-Succinyldihydrolipoamide + Coenzyme A | cytosol | - | ERR2221131.contigs.RAST.CDS.1759 | -
Fumarase | Fumarate + Water <-> L-malate | cytosol | 4.2.1.2 | ERR2221131.contigs.RAST.CDS.1090 | -
(S)-Malate:FAD oxidoreductase, irreversible | Flavin adenine dinucleotide oxidized + L-malate -> Flavin adenine dinucleotide reduced + Oxaloacetate | cytosol | - | ERR2221131.contigs.RAST.CDS.241 or ERR2221131.contigs.RAST.CDS.117 | -
Malate dehydrogenase (ubiquinone 8 as acceptor) | L-malate + Ubiquinone-8 -> Oxaloacetate + Ubiquinol-8 | cytosol | 1.1.5.4 | ERR2221131.contigs.RAST.CDS.117 or ERR2221131.contigs.RAST.CDS.241 | -